Clusters of the STRING functional association network
Organism: Selaginella moellendorffii

Mixed, incl. Protein O-GlcNAc transferase activity, and Response to nitric oxide: D8QQN4_SELML, D8QRR2_SELML, D8QU66_SELML, D8QUK8_SELML, D8QXM5_SELML, D8QXS9_SELML, D8QXV4_SELML, D8QYJ8_SELML, MMD1-1, SEC1, MMD1-2, BOR3, D8RD14_SELML, D8REW0_SELML, D8REW5_SELML, D8RHN5_SELML, D8RIF4_SELML, D8RJ48_SELML, D8RJ49_SELML, D8RL78_SELML, D8RL88_SELML, D8RM53_SELML, D8RMF4_SELML, D8RNQ5_SELML, D8RP22_SELML, D8RS87_SELML, D8RSP2_SELML, D8RUJ8_SELML, D8RUL5_SELML, D8RUZ2_SELML, D8RV84_SELML, D8RXY0_SELML, D8RYQ3_SELML, D8S0K8_SELML, D8S2U3_SELML, D8S437_SELML, D8S4V5_SELML, D8S5T4_SELML, D8S8E0_SELML, D8SAH2_SELML, D8SB95_SELML, D8SSH6_SELML, D8SXK3_SELML, D8SZH4_SELML, D8T012_SELML, D8T0K5_SELML, D8T1C1_SELML, D8T5D9_SELML, D8T650_SELML, D8T8G6_SELML, D8T8V4_SELML, D8T9A2_SELML, SPY, D8TA16_SELML, D8TE79_SELML, D8TGF2_SELML, D8TGK3_SELML
Mixed, incl. Protein O-GlcNAc transferase activity, and Response to nitric oxide: D8QRR2_SELML, D8QU66_SELML, D8QUK8_SELML, D8QXS9_SELML, D8QXV4_SELML, D8QYJ8_SELML, MMD1-1, SEC1, MMD1-2, BOR3, D8RD14_SELML, D8REW0_SELML, D8REW5_SELML, D8RHN5_SELML, D8RIF4_SELML, D8RJ48_SELML, D8RL78_SELML, D8RL88_SELML, D8RM53_SELML, D8RMF4_SELML, D8RNQ5_SELML, D8RP22_SELML, D8RS87_SELML, D8RSP2_SELML, D8RUJ8_SELML, D8RUL5_SELML, D8RUZ2_SELML, D8RXY0_SELML, D8RYQ3_SELML, D8S0K8_SELML, D8S2U3_SELML, D8S437_SELML, D8S4V5_SELML, D8S5T4_SELML, D8S8E0_SELML, D8SAH2_SELML, D8SB95_SELML, D8SSH6_SELML, D8SXK3_SELML, D8SZH4_SELML, D8T012_SELML, D8T0K5_SELML, D8T1C1_SELML, D8T5D9_SELML, D8T650_SELML, D8T8G6_SELML, D8T8V4_SELML, D8T9A2_SELML, SPY, D8TA16_SELML, D8TE79_SELML, D8TGK3_SELML
Mixed, incl. Protein O-GlcNAc transferase activity, and HCO3- transporter family: D8QRR2_SELML, D8QU66_SELML, D8QUK8_SELML, D8QXS9_SELML, D8QXV4_SELML, D8QYJ8_SELML, MMD1-1, SEC1, MMD1-2, BOR3, D8RD14_SELML, D8REW0_SELML, D8REW5_SELML, D8RHN5_SELML, D8RIF4_SELML, D8RJ48_SELML, D8RL78_SELML, D8RL88_SELML, D8RM53_SELML, D8RMF4_SELML, D8RP22_SELML, D8RS87_SELML, D8RSP2_SELML, D8RUL5_SELML, D8RUZ2_SELML, D8RXY0_SELML, D8RYQ3_SELML, D8S0K8_SELML, D8S2U3_SELML, D8S4V5_SELML, D8S5T4_SELML, D8S8E0_SELML, D8SAH2_SELML, D8SB95_SELML, D8SSH6_SELML, D8SXK3_SELML, D8SZH4_SELML, D8T012_SELML, D8T0K5_SELML, D8T1C1_SELML, D8T650_SELML, D8T8V4_SELML, D8T9A2_SELML, SPY, D8TA16_SELML, D8TE79_SELML, D8TGK3_SELML
Mixed, incl. Protein O-GlcNAc transferase activity, and HCO3- transporter family: D8QRR2_SELML, D8QUK8_SELML, D8QYJ8_SELML, MMD1-1, SEC1, MMD1-2, BOR3, D8RD14_SELML, D8REW0_SELML, D8REW5_SELML, D8RHN5_SELML, D8RIF4_SELML, D8RJ48_SELML, D8RL78_SELML, D8RL88_SELML, D8RM53_SELML, D8RP22_SELML, D8RS87_SELML, D8RSP2_SELML, D8RUL5_SELML, D8RUZ2_SELML, D8RXY0_SELML, D8RYQ3_SELML, D8S0K8_SELML, D8S2U3_SELML, D8S4V5_SELML, D8S5T4_SELML, D8S8E0_SELML, D8SAH2_SELML, D8SB95_SELML, D8SSH6_SELML, D8SZH4_SELML, D8T012_SELML, D8T0K5_SELML, D8T1C1_SELML, D8T650_SELML, D8T8V4_SELML, D8T9A2_SELML, SPY, D8TA16_SELML, D8TE79_SELML, D8TGK3_SELML
Mixed, incl. Protein O-GlcNAc transferase activity, and HCO3- transporter family: D8QUK8_SELML, D8QYJ8_SELML, MMD1-1, SEC1, MMD1-2, BOR3, D8RD14_SELML, D8REW0_SELML, D8REW5_SELML, D8RHN5_SELML, D8RIF4_SELML, D8RL78_SELML, D8RL88_SELML, D8RM53_SELML, D8RS87_SELML, D8RSP2_SELML, D8RUZ2_SELML, D8RXY0_SELML, D8RYQ3_SELML, D8S0K8_SELML, D8S2U3_SELML, D8S4V5_SELML, D8S5T4_SELML, D8S8E0_SELML, D8SAH2_SELML, D8SB95_SELML, D8SSH6_SELML, D8SZH4_SELML, D8T012_SELML, D8T0K5_SELML, D8T1C1_SELML, D8T650_SELML, D8T8V4_SELML, SPY, D8TA16_SELML, D8TE79_SELML, D8TGK3_SELML
Mixed, incl. Protein O-GlcNAc transferase activity, and Metalloenzyme, LuxS/M16 peptidase-like: D8QUK8_SELML, D8QYJ8_SELML, MMD1-1, SEC1, MMD1-2, BOR3, D8RD14_SELML, D8RHN5_SELML, D8RL78_SELML, D8RL88_SELML, D8RS87_SELML, D8RSP2_SELML, D8RUZ2_SELML, D8RYQ3_SELML, D8S0K8_SELML, D8S2U3_SELML, D8S4V5_SELML, D8S5T4_SELML, D8S8E0_SELML, D8SAH2_SELML, D8SB95_SELML, D8T012_SELML, D8T0K5_SELML, D8T8V4_SELML, SPY, D8TA16_SELML, D8TE79_SELML, D8TGK3_SELML
Mixed, incl. Protein O-GlcNAc transferase activity, and Peptidase M16C associated: D8QUK8_SELML, D8QYJ8_SELML, MMD1-1, SEC1, MMD1-2, BOR3, D8RHN5_SELML, D8RL78_SELML, D8RL88_SELML, D8RYQ3_SELML, D8S0K8_SELML, D8S2U3_SELML, D8S4V5_SELML, D8S8E0_SELML, D8SAH2_SELML, D8SB95_SELML, D8T0K5_SELML, D8T8V4_SELML, SPY, D8TA16_SELML, D8TE79_SELML, D8TGK3_SELML
Mixed, incl. Protein O-GlcNAc transferase activity, and Domain of unknown function: D8QYJ8_SELML, MMD1-1, MMD1-2, D8RL78_SELML, D8SAH2_SELML, D8SB95_SELML, D8T0K5_SELML, D8T8V4_SELML, D8TE79_SELML, D8TGK3_SELML
Mixed, incl. Domain of unknown function, and Stomatal closure-related actin-binding protein: D8QYJ8_SELML, MMD1-1, D8SAH2_SELML, D8T0K5_SELML, D8T8V4_SELML
Protein O-GlcNAc transferase activity, and Peptidase M16C associated: SEC1, D8RHN5_SELML, D8RL88_SELML, D8S2U3_SELML, D8S4V5_SELML, D8S8E0_SELML, SPY
ODR-4-like, and PGAP1-like protein: D8RD14_SELML, D8RSP2_SELML, D8RUZ2_SELML, D8S5T4_SELML, D8T012_SELML
Solute carrier family 12, and HCO3- transporter family: D8RM53_SELML, D8RXY0_SELML, D8SSH6_SELML, D8SZH4_SELML, D8T1C1_SELML
Preribosome, small subunit precursor: D8R877_SELML, D8RUV6_SELML, D8SZ27_SELML, D8T1Z9_SELML, D8T971_SELML
Mixed, incl. Mannosyl-glycoprotein endo-beta-N-acetylglucosaminidase activity, and Aromatic-L-amino-acid decarboxylase: D8QN24_SELML, D8QQ37_SELML, TYDC4A, TYDC4B, D8QVX5_SELML, D8QX55_SELML, NIA4-1, D8QY81_SELML, D8QYT9_SELML, D8R3D8_SELML, D8R466_SELML, D8R8U2_SELML, D8R9E8_SELML, D8R9L8_SELML, TYDC2-1, TYDC1-2, D8RS30_SELML, D8RTD4_SELML, D8RTW5_SELML, D8RTW7_SELML, D8RVZ0_SELML, D8RY63_SELML, D8RZE4_SELML, D8S3Y7_SELML, D8S4G4_SELML, D8S6M9_SELML, D8S6T2_SELML, D8SA29_SELML, D8SEW4_SELML, D8SHU7_SELML, D8SI27_SELML, D8SJG6_SELML, D8SMU9_SELML, TYDC3-1, D8SQS9_SELML, D8SS84_SELML, TYDC3-2, D8SVL7_SELML, D8SWV4_SELML, D8SXZ5_SELML, D8SYQ2_SELML, D8T0Z4_SELML, D8T3T0_SELML, D8TAH7_SELML, D8TDV6_SELML, D8TEN0_SELML
Mixed, incl. Mannosyl-glycoprotein endo-beta-N-acetylglucosaminidase activity, and Aromatic-L-amino-acid decarboxylase: D8QN24_SELML, D8QQ37_SELML, TYDC4A, TYDC4B, NIA4-1, D8QY81_SELML, D8R3D8_SELML, D8R466_SELML, D8R8U2_SELML, TYDC2-1, TYDC1-2, D8RTD4_SELML, D8RTW5_SELML, D8RTW7_SELML, D8RY63_SELML, D8RZE4_SELML, D8S6M9_SELML, D8SEW4_SELML, D8SHU7_SELML, D8SI27_SELML, TYDC3-1, D8SQS9_SELML, D8SS84_SELML, TYDC3-2, D8SWV4_SELML, D8SYQ2_SELML, D8T0Z4_SELML, D8TDV6_SELML, D8TEN0_SELML
Mixed, incl. Aromatic-L-amino-acid decarboxylase, and Maf-like protein: D8QN24_SELML, TYDC4B, NIA4-1, D8QY81_SELML, D8R466_SELML, TYDC2-1, TYDC1-2, D8RTW5_SELML, D8RTW7_SELML, D8RY63_SELML, D8S6M9_SELML, TYDC3-1, D8SS84_SELML, TYDC3-2, D8SWV4_SELML, D8SYQ2_SELML, D8T0Z4_SELML, D8TDV6_SELML
Mixed, incl. Maf-like protein, and Phosphatidylinositol-specific phospholipase C, X domain: D8QN24_SELML, NIA4-1, D8QY81_SELML, D8R466_SELML, TYDC2-1, D8RTW5_SELML, D8RTW7_SELML, D8RY63_SELML, D8S6M9_SELML, D8SWV4_SELML, D8SYQ2_SELML, D8T0Z4_SELML, D8TDV6_SELML
Maf-like protein, and Phosphatidylinositol-specific phospholipase C, X domain: NIA4-1, D8QY81_SELML, D8RTW5_SELML, D8RTW7_SELML, D8S6M9_SELML, D8SWV4_SELML, D8SYQ2_SELML, D8TDV6_SELML
Mannosyl-glycoprotein endo-beta-N-acetylglucosaminidase activity, and Receptor complex: D8QQ37_SELML, D8R3D8_SELML, D8R8U2_SELML, D8RTD4_SELML, D8RZE4_SELML, D8SEW4_SELML, D8SHU7_SELML, D8SI27_SELML, D8SQS9_SELML, D8TEN0_SELML
Receptor complex, and Folate-sensitive fragile site protein Fra10Ac1: D8QQ37_SELML, D8RTD4_SELML, D8SEW4_SELML, D8SHU7_SELML, D8SQS9_SELML
LETM1/MDM38-like, and Formation of anatomical boundary: D8QVX5_SELML, D8QX55_SELML, D8QYT9_SELML, D8R9E8_SELML, D8R9L8_SELML, D8RS30_SELML, D8RVZ0_SELML, D8S3Y7_SELML, D8S6T2_SELML, D8SA29_SELML, D8SJG6_SELML, D8SMU9_SELML, D8SVL7_SELML, D8SXZ5_SELML, D8T3T0_SELML, D8TAH7_SELML
Formation of anatomical boundary, and LETM1/MDM38-like: D8QX55_SELML, D8R9L8_SELML, D8SJG6_SELML, D8SMU9_SELML, D8SXZ5_SELML, D8T3T0_SELML
LETM1-like, ribosome-binding domain, and SEC-C motif: D8QVX5_SELML, D8QYT9_SELML, D8R9E8_SELML, D8RVZ0_SELML, D8SA29_SELML, D8SVL7_SELML
Mixed, incl. Laminin G domain, and Cilia- and flagella-associated protein 157: D8QPI2_SELML, D8QTK4_SELML, D8QU77_SELML, D8QUC9_SELML, D8QUU8_SELML, D8QV02_SELML, D8QVX1_SELML, D8QY48_SELML, D8R037_SELML, D8R5G0_SELML, D8R6T1_SELML, D8RM03_SELML, D8RUV7_SELML, D8RWR0_SELML, D8S1M7_SELML, D8S4F4_SELML, D8S685_SELML, D8S9L8_SELML, D8SA32_SELML, D8SD27_SELML, D8SFM0_SELML, D8SFM7_SELML, D8SH81_SELML, D8SL87_SELML, D8STG7_SELML, D8SWS6_SELML, D8SX53_SELML, D8SZU7_SELML, D8T0I3_SELML, D8T8M5_SELML, D8T8M6_SELML, D8T967_SELML, D8T9C7_SELML, D8T9D2_SELML, D8TD71_SELML, D8TDN2_SELML, D8TG94_SELML
Mostly uncharacterized, incl. Cilia- and flagella-associated protein 157, and Laminin G domain: D8QPI2_SELML, D8QTK4_SELML, D8QU77_SELML, D8QUC9_SELML, D8QUU8_SELML, D8QV02_SELML, D8QVX1_SELML, D8QY48_SELML, D8R037_SELML, D8R6T1_SELML, D8RM03_SELML, D8RUV7_SELML, D8RWR0_SELML, D8S1M7_SELML, D8S4F4_SELML, D8S9L8_SELML, D8SA32_SELML, D8SD27_SELML, D8SFM7_SELML, D8SH81_SELML, D8STG7_SELML, D8SWS6_SELML, D8SX53_SELML, D8SZU7_SELML, D8T0I3_SELML, D8T8M5_SELML, D8T8M6_SELML, D8T967_SELML, D8T9C7_SELML, D8T9D2_SELML, D8TD71_SELML, D8TDN2_SELML
Mixed, incl. Cilia- and flagella-associated protein 157, and Fungal-type protein kinase: D8QPI2_SELML, D8QTK4_SELML, D8QU77_SELML, D8QUC9_SELML, D8QUU8_SELML, D8QV02_SELML, D8R6T1_SELML, D8S1M7_SELML, D8S4F4_SELML, D8SFM7_SELML, D8SH81_SELML, D8STG7_SELML, D8SWS6_SELML, D8SZU7_SELML, D8T967_SELML, D8T9D2_SELML, D8TD71_SELML, D8TDN2_SELML
Mixed, incl. Fungal-type protein kinase, and Cilia- and flagella-associated protein 157: D8QPI2_SELML, D8QU77_SELML, D8QUU8_SELML, D8QV02_SELML, D8R6T1_SELML, D8S1M7_SELML, D8S4F4_SELML, D8SFM7_SELML, D8SH81_SELML, D8SWS6_SELML, D8T967_SELML, D8TD71_SELML, D8TDN2_SELML
MEMO1 family, and Small heat shock protein: D8QVX1_SELML, D8QY48_SELML, D8RM03_SELML, D8RUV7_SELML, D8S9L8_SELML, D8SA32_SELML, D8SX53_SELML, D8T0I3_SELML, D8T8M5_SELML, D8T8M6_SELML
MEMO1 family, and Small heat shock protein: D8QY48_SELML, D8RUV7_SELML, D8SX53_SELML, D8T0I3_SELML, D8T8M6_SELML
Mixed, incl. ABT1/Esf2, and rRNA biogenesis protein RRP36: D8R247_SELML, D8R652_SELML, D8RR30_SELML, D8RX03_SELML, D8RYU4_SELML, D8S0K3_SELML, D8S103_SELML, D8SBU4_SELML, D8SEQ3_SELML, D8SGB9_SELML, D8SHN7_SELML, SELMODRAFT_730, D8SK25_SELML, D8SKB1_SELML, D8SV14_SELML, D8T0C7_SELML, D8T4J3_SELML, D8TDA9_SELML
Mixed, incl. RF2-like transcription factor, bZIP domain, and Cadmium-induced protein AS8-like: D8QML6_SELML, D8QQ63_SELML, D8QSP3_SELML, WRKY_21, D8QZ05_SELML, D8R1W4_SELML, D8R3I4_SELML, D8R7K9_SELML, D8R8R7_SELML, D8RA55_SELML, D8RDA4_SELML, D8RF41_SELML, D8RG79_SELML, WRKY_9, D8S7L3_SELML, D8SPM9_SELML, D8T3Y7_SELML, D8T449_SELML
Mixed, incl. FCP1-like phosphatase, phosphatase domain, and Cadmium-induced protein AS8-like: D8QQ63_SELML, D8QZ05_SELML, D8R1W4_SELML, D8RA55_SELML, D8RDA4_SELML, WRKY_9, D8T449_SELML
Mixed, incl. ABT1/Esf2, and rRNA biogenesis protein RRP36: D8R652_SELML, D8RYU4_SELML, D8SGB9_SELML, D8SK25_SELML, D8SKB1_SELML, D8SV14_SELML, D8T0C7_SELML, D8T4J3_SELML
Mixed, incl. RF2-like transcription factor, bZIP domain, and G-box-binding factor-like: D8QML6_SELML, D8R3I4_SELML, D8R7K9_SELML, D8RF41_SELML, D8S7L3_SELML, D8SPM9_SELML
Regulator of chromosome condensation (RCC1) repeat, and HECT domain: D8QMN1_SELML, D8QPY5_SELML, D8QPY9_SELML, D8QQ03_SELML, D8QQY1_SELML, D8QT11_SELML, D8QT12_SELML, D8QTQ2_SELML, D8QXD9_SELML, D8QXG6_SELML, D8QXQ0_SELML, D8R0U0_SELML, D8R283_SELML, D8R284_SELML, D8R6G7_SELML, D8R803_SELML, GAUT5-1, D8RKP8_SELML, SPA1-1, D8RQ17_SELML, D8RQB3_SELML, D8RRY1_SELML, D8RT08_SELML, D8RT29_SELML, D8RVX0_SELML, D8RZK8_SELML, D8RZL6_SELML, D8S4C7_SELML, D8S4I6_SELML, D8S6Y7_SELML, D8SDU3_SELML, D8SE15_SELML, D8SE46_SELML, D8SJL3_SELML, D8SKH2_SELML, D8SKI2_SELML, D8SKI6_SELML, SPA1-2, D8SNF0_SELML, D8SQ74_SELML, D8SQ75_SELML, D8SRH2_SELML, D8SSY4_SELML, D8STZ2_SELML, D8SUQ8_SELML, D8SUQ9_SELML, D8SW42_SELML, D8SWK5_SELML, D8T1B1_SELML, D8T3T3_SELML, D8T4C7_SELML, D8T7F6_SELML, D8TDD9_SELML, D8TDP6_SELML
Regulator of chromosome condensation (RCC1) repeat, and Legume lectin, alpha chain, conserved site: D8QPY9_SELML, D8QQ03_SELML, D8QQY1_SELML, D8QT11_SELML, D8QT12_SELML, D8QXG6_SELML, D8QXQ0_SELML, D8R0U0_SELML, D8R283_SELML, D8R284_SELML, D8R6G7_SELML, D8R803_SELML, GAUT5-1, D8RKP8_SELML, D8RQ17_SELML, D8RQB3_SELML, D8RT08_SELML, D8RVX0_SELML, D8RZK8_SELML, D8RZL6_SELML, D8S4C7_SELML, D8S4I6_SELML, D8SDU3_SELML, D8SE15_SELML, D8SJL3_SELML, D8SKH2_SELML, D8SKI2_SELML, D8SNF0_SELML, D8SQ75_SELML, D8SRH2_SELML, D8STZ2_SELML, D8SUQ8_SELML, D8SW42_SELML, D8SWK5_SELML, D8T4C7_SELML, D8TDD9_SELML
Regulator of chromosome condensation (RCC1) repeat: D8QPY9_SELML, D8QQ03_SELML, D8QQY1_SELML, D8QT11_SELML, D8QXG6_SELML, D8QXQ0_SELML, D8R0U0_SELML, D8R283_SELML, D8R284_SELML, D8R6G7_SELML, D8R803_SELML, D8RKP8_SELML, D8RQ17_SELML, D8RQB3_SELML, D8RZK8_SELML, D8RZL6_SELML, D8S4I6_SELML, D8SDU3_SELML, D8SE15_SELML, D8SJL3_SELML, D8SKH2_SELML, D8SKI2_SELML, D8SUQ8_SELML, D8T4C7_SELML, D8TDD9_SELML
Regulator of chromosome condensation (RCC1) repeat: D8QPY9_SELML, D8QQ03_SELML, D8QQY1_SELML, D8QXG6_SELML, D8QXQ0_SELML, D8R0U0_SELML, D8R6G7_SELML, D8R803_SELML, D8RKP8_SELML, D8RQ17_SELML, D8RQB3_SELML, D8RZK8_SELML, D8RZL6_SELML, D8S4I6_SELML, D8SE15_SELML, D8SJL3_SELML, D8SKH2_SELML, D8T4C7_SELML, D8TDD9_SELML
Regulator of chromosome condensation (RCC1) repeat: D8QQ03_SELML, D8QQY1_SELML, D8QXG6_SELML, D8R0U0_SELML, D8R6G7_SELML, D8R803_SELML, D8RQB3_SELML, D8RZK8_SELML, D8S4I6_SELML, D8SE15_SELML, D8SJL3_SELML, D8SKH2_SELML, D8T4C7_SELML
Regulator of chromosome condensation, RCC1: D8QXG6_SELML, D8RQB3_SELML, D8RZK8_SELML, D8SE15_SELML, D8SKH2_SELML, D8T4C7_SELML
